XMP biosynthesis via de novo pathway in Amanita muscaria Koide BX008

Class: Purine metabolism. Proteins placed by automatic annotation (unreviewed entries).

Sub-pathway: XMP from IMP
Step 1 of 1: IMP dehydrogenase (EC 1.1.1.205). Genes: M378DRAFT_172648 (A0A0C2S1G6)
  IMP + NAD(+) + H2O = XMP + NADH + H(+) [RHEA:11708]
